# Coenzyme metabolism > tetrapyrrole biosynthesis > siroheme biosynthesis > sirohydrochlorin ferrochelatase

Organism: Spirodela polyrhiza
Source: MapMan bin assignment (MapMan store resource 545)

Genes assigned to this bin (1):
- spipo20g0018200

Identifier: 7.12.3.2
Parent bin: Coenzyme metabolism > tetrapyrrole biosynthesis > siroheme biosynthesis
